IMP biosynthesis via de novo pathway in Dissulfurirhabdus thermomarina

Class: Purine metabolism. Proteins placed by automatic annotation (unreviewed entries).

Sub-pathway: 5-amino-1-(5-phospho-D-ribosyl)imidazole from N(2)-formyl-N(1)-(5-phospho-D-ribosyl)glycinamide
Step 1 of 2: phosphoribosylformylglycinamidine synthase (EC 6.3.5.3). Genes: purL (G3N55_11505, A0A6N9TQC7)
  N(2)-formyl-N(1)-(5-phospho-beta-D-ribosyl)glycinamide + L-glutamine + ATP + H2O = 2-formamido-N(1)-(5-O-phospho-beta-D-ribosyl)acetamidine + L-glutamate + ADP + phosphate + H(+) [RHEA:17129]
Step 2 of 2: phosphoribosylformylglycinamidine cyclo-ligase (EC 6.3.3.1). Genes: purM (G3N55_03780, A0A6N9TLH0)
  2-formamido-N(1)-(5-O-phospho-beta-D-ribosyl)acetamidine + ATP = 5-amino-1-(5-phospho-beta-D-ribosyl)imidazole + ADP + phosphate + H(+) [RHEA:23032]

Sub-pathway: 5-amino-1-(5-phospho-D-ribosyl)imidazole-4-carboxylate from 5-amino-1-(5-phospho-D-ribosyl)imidazole (N5-CAIR route)
Step 2 of 2: 5-(carboxyamino)imidazole ribonucleotide mutase (EC 5.4.99.18). Genes: purE (G3N55_08330, A0A6N9TNW9)
  5-carboxyamino-1-(5-phospho-D-ribosyl)imidazole + H(+) = 5-amino-1-(5-phospho-D-ribosyl)imidazole-4-carboxylate [RHEA:13193]

Sub-pathway: 5-amino-1-(5-phospho-D-ribosyl)imidazole-4-carboxamide from 5-amino-1-(5-phospho-D-ribosyl)imidazole-4-carboxylate
Step 1 of 2: phosphoribosylaminoimidazolesuccinocarboxamide synthase (EC 6.3.2.6). Genes: purC (G3N55_05140, A0A6N9TS06)
  5-amino-1-(5-phospho-D-ribosyl)imidazole-4-carboxylate + L-aspartate + ATP = (2S)-2-[5-amino-1-(5-phospho-beta-D-ribosyl)imidazole-4-carboxamido]succinate + ADP + phosphate + 2 H(+) [RHEA:22628]
Step 2 of 2: adenylosuccinate lyase (EC 4.3.2.2). Genes: G3N55_04435 (A0A6N9TLI7)
  N(6)-(1,2-dicarboxyethyl)-AMP = fumarate + AMP [RHEA:16853]
  (2S)-2-[5-amino-1-(5-phospho-beta-D-ribosyl)imidazole-4-carboxamido]succinate = 5-amino-1-(5-phospho-beta-D-ribosyl)imidazole-4-carboxamide + fumarate [RHEA:23920]

Sub-pathway: N(1)-(5-phospho-D-ribosyl)glycinamide from 5-phospho-alpha-D-ribose 1-diphosphate
Step 1 of 2: amidophosphoribosyltransferase (EC 2.4.2.14). Genes: purF (G3N55_04185, A0A6N9TRI0)
  5-phospho-beta-D-ribosylamine + L-glutamate + diphosphate = 5-phospho-alpha-D-ribose 1-diphosphate + L-glutamine + H2O [RHEA:14905]
Step 2 of 2: phosphoribosylamine--glycine ligase (EC 6.3.4.13). Genes: purD (G3N55_08335, A0A6N9TQX6)
  5-phospho-beta-D-ribosylamine + glycine + ATP = N(1)-(5-phospho-beta-D-ribosyl)glycinamide + ADP + phosphate + H(+) [RHEA:17453]
